Novobiocin biosynthesis - Rouxiella chamberiensis
KEGG pathway rcb00401
Organism: Rouxiella chamberiensis (Prokaryotes > Bacteria > Enterobacteria > Rouxiella)
Projected from a reference pathway through KEGG orthologs, so not all of it need apply to this organism.
Class: Metabolism > Biosynthesis of other secondary metabolites

Reactions
L-Tyrosine <=> 3-(4-Hydroxyphenyl)pyruvate. L-Tyrosine + 2-Oxoglutarate <=> 3-(4-Hydroxyphenyl)pyruvate + L-Glutamate (R00734, EC 2.6.1.1, 2.6.1.57, 2.6.1.9). Catalysed by aspartate aminotransferase: O1V66_03620, O1V66_07250, O1V66_08955; aspartate aminotransferase: O1V66_11110; histidinol-phosphate aminotransferase: hisC (O1V66_05975); aromatic-amino-acid transaminase: O1V66_15590.
Prephenate => 3-(4-Hydroxyphenyl)pyruvate. Prephenate + NAD+ <=> 3-(4-Hydroxyphenyl)pyruvate + CO2 + NADH + H+ (R01728, EC 1.3.1.12). Catalysed by chorismate mutase / prephenate dehydrogenase: tyrA (O1V66_13780).
